# Bacillus licheniformis SRCM101441

Carbohydrate-active enzymes of this genome, by CAZy family (locus or protein name [GenBank protein]).
Taxonomy ID: 1402
Lineage: cellular organisms; Bacteria; Bacillati; Bacillota; Bacilli; Caryophanales; Bacillaceae; Bacillus; Bacillus subtilis group
Glycoside Hydrolases (GH) in 53 proteins; GlycosylTransferases (GT) in 42 proteins; Polysaccharide Lyases (PL) in 9 proteins; Carbohydrate Esterases (CE) in 11 proteins; Carbohydrate-Binding Modules (CBM) in 26 proteins

GH1
  S101441_04299 (fragment) [ARW33818.1]
  S101441_00412 (BglA) [ARW29996.1]
  S101441_04380 [ARW33899.1]
  S101441_00655 [ARW30232.1]
GH3
  S101441_00214 [ARW29803.1]
GH4
  S101441_03189 [ARW32734.1]
  S101441_00863 (MelA) [ARW30433.1]
  S101441_04216 (CelF) [ARW33735.1]
  S101441_00961 (GlvA) [ARW30531.1]
GH5+CBM3
  S101441_02103 [ARW31652.1]
GH11
  S101441_02195 (XynA) [ARW31743.1]
GH13
  S101441_00338 [ARW29922.1]
  S101441_00369 (AmyA) [ARW29953.1]
  S101441_03788 [ARW33307.1]
  S101441_03316 (MalZ) [ARW32836.1]
  S101441_00924 (TreC) [ARW30494.1]
GH16
  S101441_04267 (ExoK) [ARW33786.1]
GH18
  S101441_03731 (fragment) [ARW33251.1]
GH23
  S101441_02249 [ARW31797.1]
  S101441_01354 [ARW30904.1]
  S101441_01097 (MepH) [ARW30647.1]
GH26
  S101441_00660 (GmuG) [ARW30237.1]
GH30
  S101441_02105 (XynC) (fragment) [ARW31654.1]
GH32
  S101441_03779 (LevB) [ARW33299.1]
  S101441_04154 (SacA) [ARW33673.1]
GH32+CBM66
  S101441_02845 [ARW32392.1]
GH42
  S101441_03744 (BgaB) [ARW33264.1]
  S101441_00857 (LacZ) [ARW30427.1]
GH43
  S101441_03045 [ARW32590.1]
  S101441_04308 (fragment) [ARW33827.1]
  S101441_02108 (fragment) [ARW31657.1]
GH43+CBM6
  S101441_02107 (XynD) (fragment) [ARW31656.1]
GH43+CBM91
  S101441_02037 (XynB) [ARW31586.1]
GH46
  S101441_02830 [ARW32377.1]
GH51
  S101441_03035 [ARW32580.1]
  S101441_03013 (AbfA) [ARW32558.1]
GH53
  S101441_03743 [ARW33263.1]
GH65
  S101441_03789 (MapA) [ARW33308.1]
GH68
  S101441_03778 (SacB) [ARW33298.1]
GH73
  S101441_03646 [ARW33166.1]
  S101441_03884 [ARW33403.1]
  S101441_03296 [ARW32817.1]
  S101441_00727 [ARW30297.1]
GH105
  S101441_00849 (YteR) [ARW30419.1]
  S101441_03170 [ARW32715.1]
GH171
  S101441_00212 (NagZ) (fragment) [ARW29801.1]
GHnc
  S101441_03475 [ARW32995.1]
GT1
  S101441_00642 [ARW30219.1]
  S101441_01452 [ARW31001.1]
  S101441_02282 [ARW31830.1]
GT2
  S101441_03759 (WapR) [ARW33279.1]
  S101441_03761 (EpsH) [ARW33281.1]
  S101441_01537 [ARW31086.1]
  S101441_01000 (Dpm1) [ARW30570.1]
  S101441_04143 (PglI) [ARW33662.1]
  S101441_04151 (WbbL) [ARW33670.1]
  S101441_00879 (TagF) [ARW30449.1]
  S101441_03905 (TuaG) [ARW33424.1]
  S101441_02325 [ARW31873.1]
  S101441_01590 [ARW31139.1]
  S101441_03764 (EpsE) [ARW33284.1]
GT4
  S101441_03250 [ARW32795.1]
  S101441_03889 [ARW33408.1]
  S101441_03900 (TuaC) [ARW33419.1]
  S101441_03906 (TuaH) [ARW33425.1]
  S101441_02688 [ARW32235.1]
  S101441_03763 (EpsF) [ARW33283.1]
  S101441_03765 (EpsD) [ARW33285.1]
  S101441_03247 [ARW32792.1]
  S101441_01402 (TagE) [ARW30951.1]
  S101441_02410 [ARW31958.1]
GT5
  S101441_03254 (GlgA) [ARW32799.1]
GT8
  S101441_04198 (WaaJ) [ARW33717.1]
GT26
  S101441_03886 (TagA) [ARW33405.1]
GT28
  S101441_02354 [ARW31902.1]
  S101441_01586 (UgtP) [ARW31135.1]
  S101441_01784 (MurG) [ARW31333.1]
GT35
  S101441_03253 (GlgP) [ARW32798.1]
GT51
  S101441_04099 [ARW33618.1]
  S101441_01200 [ARW30750.1]
  S101441_03339 [ARW32859.1]
  S101441_02396 (MrcA) [ARW31944.1]
GT119
  S101441_01783 [ARW31332.1]
  S101441_04162 [ARW33681.1]
  S101441_01744 [ARW31293.1]
GT122
  S101441_03762 [ARW33282.1]
GTnc
  S101441_04137 [ARW33656.1]
  S101441_00878 [ARW30448.1]
  S101441_00880 [ARW30450.1]
PL1
  S101441_00904 [ARW30474.1]
  S101441_02175 (fragment) [ARW31723.1]
  S101441_02176 (fragment) [ARW31724.1]
PL3
  S101441_03828 (PelC) [ARW33347.1]
PL9
  S101441_03995 [ARW33514.1]
PL11
  S101441_00855 (YesX) [ARW30425.1]
  S101441_00854 (YesW) (fragment) [ARW30424.1]
PL26
  S101441_00859 (fragment) [ARW30429.1]
  S101441_00858 (fragment) [ARW30428.1]
CE4
  S101441_01439 [ARW30988.1]
  S101441_00940 [ARW30510.1]
  S101441_01156 (DeaA) [ARW30706.1]
  S101441_00188 (PdaA) [ARW29792.1]
  S101441_01934 [ARW31483.1]
CE7
  S101441_00382 [ARW29966.1]
CE9
  S101441_03836 [ARW33355.1]
CE12
  S101441_00851 [ARW30421.1]
  S101441_00856 (RgaE) [ARW30426.1]
  S101441_04272 [ARW33791.1]
CE14
  S101441_02411 [ARW31959.1]
CBM26
  S101441_00370 [ARW29954.1]
CBM34+GH13
  S101441_03794 [ARW33313.1]
CBM48+GH13
  S101441_03257 (GlgB) [ARW32802.1]
CBM50
  S101441_01659 [ARW31208.1]
  S101441_03467 [ARW32987.1]
  S101441_02470 [ARW32018.1]
  S101441_03640 [ARW33160.1]
  S101441_01514 [ARW31063.1]
  S101441_02935 [ARW32482.1]
  S101441_01487 [ARW31036.1]
  S101441_02963 [ARW32510.1]
  S101441_01527 [ARW31076.1]
CBM50+CBM50
  S101441_02260 [ARW31808.1]
CBM50+CBM50+CBM50
  S101441_01132 [ARW30682.1]
CBM50+CBM50+CBM50+CBM50
  S101441_02281 [ARW31829.1]
CBM50+CBM50+CBM50+CBM50+CBM50
  S101441_01125 (LytF) [ARW30675.1]
CBM50+CBM50+CBM50+CBM50+CBM50+GH19
  S101441_00272 (LytE) [ARW29856.1]
CBM50+CBM50+GH18
  S101441_00022 [ARW29648.1]
  S101441_00641 [ARW30218.1]
CBM63
  S101441_02173 [ARW31721.1]
CBM68+CBM48+GH13
  S101441_03152 [ARW32697.1]